Organism: Rattus norvegicus (translated from human by orthology)

Regulation collected from pathway and interaction resources:
Ran (GTP-binding nuclear protein Ran) activates [this gene product] [BioGRID, HINT, HPRD, HuRI, SIGNOR, SPIKE; PMID 12138183, 9660920, 17145710]
A0A0G2K8Y1 acts on [this gene product] [PhosphoPoint, SPIKE; PMID 14743216, 17145710]
Foxp3 regulates transcription of [this gene product] [HTRIdb; PMID 20554955]

Target: Xpot
Identifier: A0A8I6AHQ9